Glycolate biosynthesis in Pseudomonas panipatensis

Class: Organic acid metabolism. Proteins placed by automatic annotation (unreviewed entries).

Sub-pathway: glycolate from 2-phosphoglycolate
Step 1 of 1: phosphoglycolate phosphatase (EC 3.1.3.18). Genes: SAMN05216272_107357 (A0A1G8JFC9)
  2-phosphoglycolate + H2O = glycolate + phosphate [RHEA:14369]
